Pathway: DNA replication - Mycobacterium saskatchewanense
KEGG pathway msak03030
Organism: Mycobacterium saskatchewanense (Prokaryotes > Bacteria > Actinomycetota > Mycobacterium)
The steps and any description are KEGG's general ones. This genome's genes are matched to them by orthology.
Class: Genetic Information Processing > Replication and repair

Genes
MSAS_11380: hypothetical protein [K02342; EC 2.7.7.7]
dnaQ (MSAS_31190): DNA polymerase III subunit epsilon [K02342; EC 2.7.7.7]
dnaE1 (MSAS_03290): DNA-directed DNA polymerase [K02337; EC 2.7.7.7]
MSAS_31300: hypothetical protein [K02343; EC 2.7.7.7]
MSAS_29990: DNA polymerase [K02341; EC 2.7.7.7]
MSAS_16130: hypothetical protein [K02340; EC 2.7.7.7]
dnaN (MSAS_33650): DNA polymerase III subunit beta [K02338; EC 2.7.7.7]
MSAS_34400: replicative DNA helicase [K02314; EC 5.6.2.3]
dnaG (MSAS_15030): DNA primase [K02316; EC 2.7.7.101]
MSAS_16920: single-stranded DNA-binding protein [K03111]
ssb (MSAS_34360): single-stranded DNA-binding protein [K03111]
MSAS_11960: hypothetical protein [K22316; EC 3.1.26.4, 3.1.3.73]
rnhB (MSAS_53890): ribonuclease HII [K03470; EC 3.1.26.4]
polA (MSAS_04080): DNA polymerase I [K02335; EC 2.7.7.7]
ligA (MSAS_53110): DNA ligase A [K01972; EC 6.5.1.2]
